MapMan bin: Lipid metabolism > glycerolipid biosynthesis > phosphatidate > endoplasmic reticulum phosphatidate biosynthesis > glycerol-3-phosphate acyltransferase (GPAT4-8)
Species: Zoysia japonica ssp. nagirizaki
Database: MapMan bin assignment (PLAZA 5.0)
Identifier: 5.2.1.2.2
Parent bin: Lipid metabolism > glycerolipid biosynthesis > phosphatidate > endoplasmic reticulum phosphatidate biosynthesis

Genes assigned to this bin (3):
- Zjn_sc00013.1.g03670.1.sm.mk
- Zjn_sc00014.1.g03360.1.sm.mk
- Zjn_sc00155.1.g00540.1.am.mk
